Pathway: Inositol phosphate metabolism - Shewanella psychrophila
KEGG pathway spsw00562
Organism: Shewanella psychrophila (Prokaryotes > Bacteria > other Gammaproteobacteria > Shewanella)
Projected from a reference pathway through KEGG orthologs, so not all of it need apply to this organism.
Class: Metabolism > Carbohydrate metabolism

## Reactions
  1D-myo-Inositol 3-phosphate => myo-Inositol. 1D-myo-Inositol 3-phosphate + H2O <=> myo-Inositol + Orthophosphate (R01187, EC 3.1.3.25). Catalysed by myo-inositol-1(or 4)-monophosphatase: Sps_03596.
  1-Phosphatidyl-D-myo-inositol => Inositol 1-phosphate. 1-Phosphatidyl-D-myo-inositol + H2O <=> Inositol 1-phosphate + 1,2-Diacyl-sn-glycerol (R03332, EC 4.6.1.13). Catalysed by 1-phosphatidylinositol phosphodiesterase: Sps_01725.
  Inositol 1-phosphate => myo-Inositol. Inositol 1-phosphate + H2O <=> myo-Inositol + Orthophosphate (R01185, EC 3.1.3.25). Catalysed by myo-inositol-1(or 4)-monophosphatase: Sps_03596.
  3-Oxopropanoate => Acetyl-CoA. 3-Oxopropanoate + CoA + NAD+ <=> Acetyl-CoA + CO2 + NADH + H+ (R00705, EC 1.2.1.18, 1.2.1.27). Catalysed by malonate-semialdehyde dehydrogenase (acetylating) / methylmalonate-semialdehyde dehydrogenase: Sps_02045, Sps_02566.
  3-Oxopropanoate => Acetyl-CoA. 3-Oxopropanoate + CoA + NADP+ <=> Acetyl-CoA + CO2 + NADPH + H+ (R00706, EC 1.2.1.18). Catalysed by malonate-semialdehyde dehydrogenase (acetylating) / methylmalonate-semialdehyde dehydrogenase: Sps_02045, Sps_02566.
  Glycerone phosphate => D-Glyceraldehyde 3-phosphate. D-Glyceraldehyde 3-phosphate <=> Glycerone phosphate (R01015, EC 5.3.1.1). Catalysed by triosephosphate isomerase (TIM): Sps_04253.
  myo-Inositol 4-phosphate => myo-Inositol. myo-Inositol 4-phosphate + H2O <=> myo-Inositol + Orthophosphate (R01186, EC 3.1.3.25). Catalysed by myo-inositol-1(or 4)-monophosphatase: Sps_03596.
